# RNA processing > pre-mRNA splicing > U2-type-intron-specific major spliceosome > U1 small nuclear ribonucleoprotein particle (snRNP) > pre-mRNA splicing regulator (DDX5)

Organism: Tripterygium wilfordii
Source: MapMan bin assignment (PLAZA 5.0)

Genes assigned to this bin (2):
- TWI39G0188
- TWI79G0175

Identifier: 16.2.1.1.4
Parent bin: RNA processing > pre-mRNA splicing > U2-type-intron-specific major spliceosome > U1 small nuclear ribonucleoprotein particle (snRNP)
